Organism: Plasmodium chabaudi chabaudi. Proteins placed by automatic annotation (unreviewed entries).

Other members. Genes: PCHAS_1213100 (A0A077TMQ5)

Pathway: GDP-L-fucose biosynthesis via de novo pathway (nucleotide-sugar biosynthesis) in Plasmodium chabaudi chabaudi.
